Organism: Francisella opportunistica. Proteins placed by automatic annotation (unreviewed entries).

Sub-pathway: L-tryptophan from chorismate
Step 1 of 5: anthranilate synthase (EC 4.1.3.27). Genes: CGC43_08835 (A0A345JTM2)
  chorismate + L-glutamine = anthranilate + pyruvate + L-glutamate + H(+) [RHEA:21732]
Step 2 of 5: anthranilate phosphoribosyltransferase (EC 2.4.2.18). Genes: trpD (CGC43_08825, A0A345JTM0)
  N-(5-phospho-beta-D-ribosyl)anthranilate + diphosphate = 5-phospho-alpha-D-ribose 1-diphosphate + anthranilate [RHEA:11768]
Step 4 of 5: indole-3-glycerol-phosphate synthase (EC 4.1.1.48); phosphoribosylanthranilate isomerase (EC 5.3.1.24). Genes: trpC (CGC43_08625, A0A345JTI2)
  1-(2-carboxyphenylamino)-1-deoxy-D-ribulose 5-phosphate + H(+) = (1S,2R)-1-C-(indol-3-yl)glycerol 3-phosphate + CO2 + H2O [RHEA:23476]
  N-(5-phospho-beta-D-ribosyl)anthranilate = 1-(2-carboxyphenylamino)-1-deoxy-D-ribulose 5-phosphate [RHEA:21540]
Step 5 of 5: tryptophan synthase (EC 4.2.1.20). Genes: trpB (CGC43_08505, A0A345JTG2), trpA (CGC43_08510, A0A345JTG3)
  (1S,2R)-1-C-(indol-3-yl)glycerol 3-phosphate + L-serine = D-glyceraldehyde 3-phosphate + L-tryptophan + H2O [RHEA:10532]

Pathway: L-tryptophan biosynthesis (amino-acid biosynthesis) in Francisella opportunistica.
